Pathway: Fatty acid elongation - Uloborus diversus
KEGG pathway udv00062
Organism: Uloborus diversus (Eukaryotes > Animals > other Arthropods > Chelicerates)
Derived from the reference map by orthology, which does not show that the pathway is active here.
Only part of this genome's gene assignments is listed here.
Class: Metabolism > Lipid metabolism

## Fatty acid elongation in mitochondria (module M00085, complete in this genome)
Step 1: Acyl-CoA + Acetyl-CoA => 3-Oxoacyl-CoA. Acyl-CoA + Acetyl-CoA <=> CoA + 3-Oxoacyl-CoA (R00391, EC 2.3.1.16). Catalysed by acetyl-CoA acyltransferase 2: yip2 (129231821); acetyl-CoA acyltransferase: Mtpbeta (129221597).
Step 2: 3-Oxoacyl-CoA <=> (3S)-3-Hydroxyacyl-CoA. (3S)-3-Hydroxyacyl-CoA + NAD+ <=> 3-Oxoacyl-CoA + NADH + H+ (R01778, EC 1.1.1.211, 1.1.1.35). Catalysed by 3-hydroxyacyl-CoA dehydrogenase: 129220302; enoyl-CoA hydratase / long-chain 3-hydroxyacyl-CoA dehydrogenase: Mtpalpha (129228182).
Step 3: (3S)-3-Hydroxyacyl-CoA <=> trans-2,3-Dehydroacyl-CoA. (3S)-3-Hydroxyacyl-CoA <=> trans-2,3-Dehydroacyl-CoA + H2O (R02685, EC 4.2.1.17). Catalysed by enoyl-CoA hydratase: Echs1 (129216003); enoyl-CoA hydratase / long-chain 3-hydroxyacyl-CoA dehydrogenase: Mtpalpha.
Step 4: trans-2,3-Dehydroacyl-CoA => Acyl-CoA. Acyl-CoA + NADP+ <=> trans-2,3-Dehydroacyl-CoA + NADPH + H+ (R07162, EC 1.3.1.38). Catalysed by mitochondrial enoyl-[acyl-carrier protein] reductase / trans-2-enoyl-CoA reductase: 129225210.
Step 5: From the substrate of step 1: Butanoyl-CoA + Acetyl-CoA => 3-Oxohexanoyl-CoA. Acetyl-CoA + Butanoyl-CoA <=> CoA + 3-Oxohexanoyl-CoA (R01177, EC 2.3.1.16). Catalysed by acetyl-CoA acyltransferase 2: yip2; acetyl-CoA acyltransferase: Mtpbeta.
Step 6: 3-Oxohexanoyl-CoA <=> (S)-Hydroxyhexanoyl-CoA. (S)-Hydroxyhexanoyl-CoA + NAD+ <=> 3-Oxohexanoyl-CoA + NADH + H+ (R04748, EC 1.1.1.211, 1.1.1.35). Catalysed by 3-hydroxyacyl-CoA dehydrogenase: 129220302; enoyl-CoA hydratase / long-chain 3-hydroxyacyl-CoA dehydrogenase: Mtpalpha.
Step 7: (S)-Hydroxyhexanoyl-CoA <=> trans-Hex-2-enoyl-CoA. (S)-Hydroxyhexanoyl-CoA <=> trans-Hex-2-enoyl-CoA + H2O (R04749, EC 4.2.1.17). Catalysed by enoyl-CoA hydratase: Echs1; enoyl-CoA hydratase / long-chain 3-hydroxyacyl-CoA dehydrogenase: Mtpalpha.
Step 8: trans-Hex-2-enoyl-CoA => Hexanoyl-CoA. trans-Hex-2-enoyl-CoA + NADPH + H+ <=> Hexanoyl-CoA + NADP+ (R06985, EC 1.3.1.38). Catalysed by mitochondrial enoyl-[acyl-carrier protein] reductase / trans-2-enoyl-CoA reductase: 129225210.
Step 9: Hexanoyl-CoA + Acetyl-CoA => 3-Oxooctanoyl-CoA. Hexanoyl-CoA + Acetyl-CoA <=> CoA + 3-Oxooctanoyl-CoA (R04747, EC 2.3.1.16). Catalysed by acetyl-CoA acyltransferase 2: yip2; acetyl-CoA acyltransferase: Mtpbeta.
Step 10: 3-Oxooctanoyl-CoA <=> (S)-3-Hydroxyoctanoyl-CoA. (S)-3-Hydroxyoctanoyl-CoA + NAD+ <=> 3-Oxooctanoyl-CoA + NADH + H+ (R04745, EC 1.1.1.211, 1.1.1.35). Catalysed by 3-hydroxyacyl-CoA dehydrogenase: 129220302; enoyl-CoA hydratase / long-chain 3-hydroxyacyl-CoA dehydrogenase: Mtpalpha.
Step 11: (S)-3-Hydroxyoctanoyl-CoA <=> trans-Oct-2-enoyl-CoA. (S)-3-Hydroxyoctanoyl-CoA <=> trans-Oct-2-enoyl-CoA + H2O (R04746, EC 4.2.1.17). Catalysed by enoyl-CoA hydratase: Echs1; enoyl-CoA hydratase / long-chain 3-hydroxyacyl-CoA dehydrogenase: Mtpalpha.
Step 12: trans-Oct-2-enoyl-CoA => Octanoyl-CoA. Octanoyl-CoA + NADP+ <=> trans-Oct-2-enoyl-CoA + NADPH + H+ (R03776, EC 1.3.1.38). Catalysed by mitochondrial enoyl-[acyl-carrier protein] reductase / trans-2-enoyl-CoA reductase: 129225210.
Step 13: Octanoyl-CoA + Acetyl-CoA => 3-Oxodecanoyl-CoA. Octanoyl-CoA + Acetyl-CoA <=> CoA + 3-Oxodecanoyl-CoA (R03778, EC 2.3.1.16). Catalysed by acetyl-CoA acyltransferase 2: yip2; acetyl-CoA acyltransferase: Mtpbeta.
Step 14: 3-Oxodecanoyl-CoA <=> (S)-Hydroxydecanoyl-CoA. (S)-Hydroxydecanoyl-CoA + NAD+ <=> 3-Oxodecanoyl-CoA + NADH + H+ (R04743, EC 1.1.1.211, 1.1.1.35). Catalysed by 3-hydroxyacyl-CoA dehydrogenase: 129220302; enoyl-CoA hydratase / long-chain 3-hydroxyacyl-CoA dehydrogenase: Mtpalpha.
Step 15: (S)-Hydroxydecanoyl-CoA <=> trans-Dec-2-enoyl-CoA. (S)-Hydroxydecanoyl-CoA <=> trans-Dec-2-enoyl-CoA + H2O (R04744, EC 4.2.1.17). Catalysed by enoyl-CoA hydratase: Echs1; enoyl-CoA hydratase / long-chain 3-hydroxyacyl-CoA dehydrogenase: Mtpalpha.
Step 16: trans-Dec-2-enoyl-CoA => Decanoyl-CoA. Decanoyl-CoA + NADP+ <=> trans-Dec-2-enoyl-CoA + NADPH + H+ (R04753, EC 1.3.1.38). Catalysed by mitochondrial enoyl-[acyl-carrier protein] reductase / trans-2-enoyl-CoA reductase: 129225210.
Step 17: Decanoyl-CoA + Acetyl-CoA => 3-Oxododecanoyl-CoA. Decanoyl-CoA + Acetyl-CoA <=> CoA + 3-Oxododecanoyl-CoA (R04742, EC 2.3.1.16). Catalysed by acetyl-CoA acyltransferase 2: yip2; acetyl-CoA acyltransferase: Mtpbeta.
Step 18: 3-Oxododecanoyl-CoA <=> (S)-3-Hydroxydodecanoyl-CoA. (S)-3-Hydroxydodecanoyl-CoA + NAD+ <=> 3-Oxododecanoyl-CoA + NADH + H+ (R04741, EC 1.1.1.211, 1.1.1.35). Catalysed by 3-hydroxyacyl-CoA dehydrogenase: 129220302; enoyl-CoA hydratase / long-chain 3-hydroxyacyl-CoA dehydrogenase: Mtpalpha.
Step 19: (S)-3-Hydroxydodecanoyl-CoA <=> 2-trans-Dodecenoyl-CoA. (S)-3-Hydroxydodecanoyl-CoA <=> 2-trans-Dodecenoyl-CoA + H2O (R04170, EC 4.2.1.17). Catalysed by enoyl-CoA hydratase: Echs1; enoyl-CoA hydratase / long-chain 3-hydroxyacyl-CoA dehydrogenase: Mtpalpha.
Step 20: 2-trans-Dodecenoyl-CoA => Lauroyl-CoA. Lauroyl-CoA + NADP+ <=> 2-trans-Dodecenoyl-CoA + NADPH + H+ (R03856, EC 1.3.1.38). Catalysed by mitochondrial enoyl-[acyl-carrier protein] reductase / trans-2-enoyl-CoA reductase: 129225210.
Step 21: Lauroyl-CoA + Acetyl-CoA => 3-Oxotetradecanoyl-CoA. Lauroyl-CoA + Acetyl-CoA <=> CoA + 3-Oxotetradecanoyl-CoA (R03858, EC 2.3.1.16). Catalysed by acetyl-CoA acyltransferase 2: yip2; acetyl-CoA acyltransferase: Mtpbeta.
Step 22: 3-Oxotetradecanoyl-CoA <=> (S)-3-Hydroxytetradecanoyl-CoA. (S)-3-Hydroxytetradecanoyl-CoA + NAD+ <=> 3-Oxotetradecanoyl-CoA + NADH (R04739, EC 1.1.1.211, 1.1.1.35). Catalysed by 3-hydroxyacyl-CoA dehydrogenase: 129220302; enoyl-CoA hydratase / long-chain 3-hydroxyacyl-CoA dehydrogenase: Mtpalpha.
Step 23: (S)-3-Hydroxytetradecanoyl-CoA <=> trans-Tetradec-2-enoyl-CoA. (S)-3-Hydroxytetradecanoyl-CoA <=> trans-Tetradec-2-enoyl-CoA + H2O (R04740, EC 4.2.1.17). Catalysed by enoyl-CoA hydratase: Echs1; enoyl-CoA hydratase / long-chain 3-hydroxyacyl-CoA dehydrogenase: Mtpalpha.
Step 24: trans-Tetradec-2-enoyl-CoA => Tetradecanoyl-CoA. Tetradecanoyl-CoA + NADP+ <=> trans-Tetradec-2-enoyl-CoA + NADPH + H+ (R03989, EC 1.3.1.38). Catalysed by mitochondrial enoyl-[acyl-carrier protein] reductase / trans-2-enoyl-CoA reductase: 129225210.
Step 25: Tetradecanoyl-CoA + Acetyl-CoA => 3-Oxopalmitoyl-CoA. Tetradecanoyl-CoA + Acetyl-CoA <=> CoA + 3-Oxopalmitoyl-CoA (R03991, EC 2.3.1.16). Catalysed by acetyl-CoA acyltransferase 2: yip2; acetyl-CoA acyltransferase: Mtpbeta.
Step 26: 3-Oxopalmitoyl-CoA <=> (S)-3-Hydroxyhexadecanoyl-CoA. (S)-3-Hydroxyhexadecanoyl-CoA + NAD+ <=> 3-Oxopalmitoyl-CoA + NADH + H+ (R04737, EC 1.1.1.211, 1.1.1.35). Catalysed by 3-hydroxyacyl-CoA dehydrogenase: 129220302; enoyl-CoA hydratase / long-chain 3-hydroxyacyl-CoA dehydrogenase: Mtpalpha.
Step 27: (S)-3-Hydroxyhexadecanoyl-CoA <=> trans-Hexadec-2-enoyl-CoA. (S)-3-Hydroxyhexadecanoyl-CoA <=> trans-Hexadec-2-enoyl-CoA + H2O (R04738, EC 4.2.1.17). Catalysed by enoyl-CoA hydratase: Echs1; enoyl-CoA hydratase / long-chain 3-hydroxyacyl-CoA dehydrogenase: Mtpalpha.
Step 28: trans-Hexadec-2-enoyl-CoA => Palmitoyl-CoA. Palmitoyl-CoA + NADP+ <=> trans-Hexadec-2-enoyl-CoA + NADPH + H+ (R01278, EC 1.3.1.38). Catalysed by mitochondrial enoyl-[acyl-carrier protein] reductase / trans-2-enoyl-CoA reductase: 129225210.

## Further reactions
- Palmitoyl-CoA => Hexadecanoic acid. Palmitoyl-CoA + H2O <=> CoA + Hexadecanoic acid (R01274, EC 3.1.2.22). Catalysed by palmitoyl-protein thioesterase: 129222070, 129222331.
- Malonyl-CoA + Very-long-chain acyl-CoA => Very-long-chain 3-oxoacyl-CoA. Very-long-chain acyl-CoA + Malonyl-CoA <=> Very-long-chain 3-oxoacyl-CoA + CO2 + CoA (R10825, EC 2.3.1.199). Catalysed by elongation of very long chain fatty acids protein 6: Baldspot (129217006); elongation of very long chain fatty acids protein 1: 129216092, 129216219, 129216220, 129217579, 129234236; elongation of very long chain fatty acids protein 4: 129225262, 129226331; elongation of very long chain fatty acids protein 7: 129216218, 129218953, 129228710, 129234222.
- Very-long-chain 3-oxoacyl-CoA => Very-long-chain (3R)-3-hydroxyacyl-CoA. Very-long-chain (3R)-3-hydroxyacyl-CoA + NADP+ <=> Very-long-chain 3-oxoacyl-CoA + NADPH + H+ (R10826, EC 1.1.1.330). Catalysed by 17beta-estradiol 17-dehydrogenase / very-long-chain 3-oxoacyl-CoA reductase: 129225245, 129229710.
- Very-long-chain (3R)-3-hydroxyacyl-CoA => Very-long-chain trans-2,3-dehydroacyl-CoA. Very-long-chain (3R)-3-hydroxyacyl-CoA <=> Very-long-chain trans-2,3-dehydroacyl-CoA + H2O (R10827, EC 4.2.1.134). Catalysed by very-long-chain (3R)-3-hydroxyacyl-CoA dehydratase: 129224637, 129232337, Hacd1 (129235122).
- Very-long-chain trans-2,3-dehydroacyl-CoA => Long-chain acyl-CoA. Very-long-chain acyl-CoA + NADP+ <=> Very-long-chain trans-2,3-dehydroacyl-CoA + NADPH + H+ (R10828, EC 1.3.1.93). Catalysed by very-long-chain enoyl-CoA reductase: Sc2 (129221569).

## Modules complete in this genome
- Fatty acid elongation in endoplasmic reticulum (M00415)
- Fatty acid elongation in mitochondria (M00085)
